Organism: Yoonia maricola. Proteins placed by automatic annotation (unreviewed entries).

Sub-pathway: 1-deoxy-D-xylulose 5-phosphate from D-glyceraldehyde 3-phosphate and pyruvate
Step 1 of 1: 1-deoxy-D-xylulose-5-phosphate synthase (EC 2.2.1.7). Genes: dxs (BC777_3586, A0A2M8W0T8), dxs (BC777_2437, A0A2M8W578)
  D-glyceraldehyde 3-phosphate + pyruvate + H(+) = 1-deoxy-D-xylulose 5-phosphate + CO2 [RHEA:12605]

Pathway: 1-deoxy-D-xylulose 5-phosphate biosynthesis (metabolic intermediate biosynthesis) in Yoonia maricola.
